Triacylglycerol biosynthesis in Aspergillus fijiensis CBS 313.89

Class: Glycerolipid metabolism. Proteins placed by automatic annotation (unreviewed entries).

Member: diacylglycerol O-acyltransferase (EC 2.3.1.20). Genes: BO72DRAFT_469573 (A0A8G1W0G3)
  an acyl-CoA + a 1,2-diacyl-sn-glycerol = a triacyl-sn-glycerol + CoA [RHEA:10868]
